AGORA2 Oxalobacter formigenes HOxBLS: Arginine and proline metabolism
Organism: Oxalobacter formigenes HOxBLS
11 reactions and 10 genes.
Reactions are grouped by the subsystem they have in other AGORA2 strains.

1. acetylglutamate kinase (ACGK), EC 2.7.2.8
   N-acetyl-L-glutamate(2-) + ATP → N-acetyl-L-gamma-glutamyl phosphate(3-) + ADP  (cytoplasm)
   Genes: 556268.6.2024_19_1.peg

2. N-acetylornithine carbamoyltransferase (ACOCT), EC 2.1.3.9
   N(2)-acetyl-L-ornithine + Carbamoyl phosphate → N-Acetyl-L-citrulline + phosphate  (cytoplasm)
   Genes: 556268.6.peg.2051

3. acetylornithine transaminase (ACOTA), EC 2.6.1.11
   N(2)-acetyl-L-ornithine + 2-Oxoglutarate ⇌ 2-acetamido-5-oxopentanoate + L-glutamate  (cytoplasm)
   Genes: 556268.6.2606_7.peg

4. glutamate 5-kinase (GLU5K), EC 2.7.2.11
   ATP + L-glutamate → ADP + L-Glutamate 5-phosphate  (cytoplasm)
   Genes: 556268.6.1906.peg

5. arginine decarboxylase (ARGDC), EC 4.1.1.19
   L-arginine + H+ → agmatinium(2+) + CO2  (cytoplasm)
   Genes: 556268.6.peg.1487

6. L-Erythro-4-Hydroxyglutamate:2-Oxoglutarate Aminotransferase (EHGLAT), EC 2.6.1.1
   2-Oxoglutarate + erythro-4-hydroxy-L-glutamate(1-) → 4-hydroxy-2-oxoglutarate(2-) + L-glutamate  (cytoplasm)
   Genes: 556268.6.peg.2320

7. 5-Methylthioadenosine Phosphorylase (MTAP), EC 2.4.2.28
   5-Methylthioadenosine + phosphate → 5-Methylthio-5-deoxy-D-ribose 1-phosphate + Adenine  (cytoplasm)
   Genes: 556268.6.peg.2053

8. 5-Methylthioribose-1-Phosphate Isomerase (MTRI), EC 5.3.1.23
   5-Methylthio-5-deoxy-D-ribose 1-phosphate ⇌ 5-Methylthio-5-deoxy-D-ribulose 1-phosphate  (cytoplasm)
   Genes: 556268.6.peg.2056

9. L-ProlineNADP+ 5-oxidoreductase (P5CRyr), EC 1.5.1.2
   NADP+ + L-proline ⇌ 1-Pyrroline-5-carboxylate + 2 H+ + NADPH  (cytoplasm)
   Genes: 556268.6.peg.209

10. L-ProlineNAD+ 5-Oxidoreductase (PRO1x), EC 1.5.1.2, 1.5.99.8
   NAD+ + L-proline → 1-Pyrroline-5-carboxylate + 2 H+ + NADH  (cytoplasm)
   Genes: 556268.6.peg.209

11. Succinylornithine transaminase (SOTA), EC 2.6.1.81
   2-Oxoglutarate + N2-Succinyl-L-ornithine → L-glutamate + N2-Succinyl-L-glutamate 5-semialdehyde  (cytoplasm)
   Genes: 556268.6.peg.2123